# Phytohormone action

Organism: Beta vulgaris
Source: MapMan bin assignment (PLAZA 5.0)

Phytohormone action > abscisic acid (41):
EL10Ac2g03152, EL10Ac2g04567, EL10Ac7g16163, EL10Ac5g12495, EL10Ac2g04900, EL10Ac7g16053, EL10Ac3g05835, EL10Ac3g05043, EL10Ac7g16242, EL10Ac2g03898, EL10Ac8g20591, EL10Ac7g16289, EL10Ac3g05614, EL10Ac9g22815, EL10Ac2g03156, EL10Ac9g21866, EL10Ac3g07089, EL10Ac3g05613, EL10Ac5g12589, EL10Ac8g19162, EL10Ac2g03158, EL10Ac5g10943, EL10Ac1g00893, EL10Ac7g16048, EL10Ac8g19664,
EL10Ac8g20593, EL10Ac6g14184, EL10Ac3g05339, EL10Ac9g21096, EL10Ac2g02549, EL10Ac6g13145, EL10Ac1g00293, EL10Ac2g02773, EL10Ac6g15742, EL10Ac2g04722, EL10Ac6g13596, EL10Ac5g12122, EL10Ac4g08503, EL10Ac7g16249, EL10Ac6g15750, EL10As3g23312

Phytohormone action > signalling peptides (93):
EL10Ac7g17442, EL10Ac4g07747, EL10Ac3g06595, EL10Ac2g04464, EL10Ac9g20763, EL10As7g23819, EL10Ac6g14622, EL10Ac9g21909, EL10Ac7g16989, EL10Ac4g09920, EL10Ac4g07926, EL10Ac3g05857, EL10Ac2g03379, EL10Ac8g20244, EL10Ac8g20248, EL10Ac1g02307, EL10Ac9g21689, EL10Ac2g04458, EL10Ac4g07925, EL10Ac8g20104, EL10Ac2g04459, EL10Ac6g15597, EL10Ac5g11449, EL10Ac6g14735, EL10Ac4g07519,
EL10As7g23799, EL10Ac8g18698, EL10Ac8g20404, EL10Ac7g16501, EL10Ac3g06784, EL10Ac5g11713, EL10Ac1g02332, EL10Ac1g02304, EL10Ac3g07176, EL10Ac2g03489, EL10Ac3g06785, EL10Ac6g13083, EL10Ac2g03766, EL10Ac5g11066, EL10Ac3g06598, EL10Ac4g09919, EL10Ac5g10693, EL10Ac5g11013, EL10As7g23798, EL10Ac4g08366, EL10Ac1g00147, EL10Ac4g07496, EL10Ac7g16498, EL10Ac7g17780, EL10Ac5g11357,
EL10Ac7g15938, EL10Ac2g04461, EL10Ac4g09025, EL10Ac6g15736, EL10Ac1g01703, EL10Ac1g02219, EL10Ac3g07444, EL10Ac8g18528, EL10Ac8g20103, EL10Ac2g02575, EL10Ac8g20558, EL10Ac1g02220, EL10Ac5g10716, EL10Ac5g11015, EL10Ac3g05430, EL10Ac8g18805, EL10Ac3g05349, EL10Ac1g01618, EL10Ac7g17125, EL10Ac1g02222, EL10Ac6g15670, EL10Ac9g21084, EL10Ac9g21455, EL10Ac2g03979, EL10Ac6g15595,
EL10Ac4g08083, EL10Ac3g07010, EL10Ac8g18582, EL10Ac9g22976, EL10Ac5g11605, EL10Ac8g20441, EL10Ac6g15153, EL10Ac5g11014, EL10Ac1g02308, EL10Ac7g17205, EL10Ac3g07259, EL10Ac4g08213, EL10Ac8g18864, EL10Ac4g10177, EL10Ac4g07753, EL10Ac3g07393, EL10As7g23804, EL10Ac3g06036

Phytohormone action > auxin (66):
EL10Ac1g01098, EL10Ac1g02239, EL10Ac2g02556, EL10Ac2g02671, EL10Ac2g02969, EL10Ac2g03629, EL10Ac2g04085, EL10Ac2g04434, EL10Ac2g04510, EL10Ac2g04821, EL10Ac3g06741, EL10Ac3g07015, EL10Ac3g07252, EL10Ac3g07253, EL10Ac4g07686, EL10Ac4g07688, EL10Ac4g08025, EL10Ac4g09150, EL10Ac4g09151, EL10Ac4g09234, EL10Ac4g09339, EL10Ac4g09684, EL10Ac4g09685, EL10Ac4g09686, EL10Ac4g09872,
EL10Ac4g09980, EL10Ac5g10473, EL10Ac5g10474, EL10Ac5g10687, EL10Ac5g11546, EL10Ac5g12498, EL10Ac6g13298, EL10Ac6g13380, EL10Ac6g13778, EL10Ac6g14247, EL10Ac6g14302, EL10Ac6g14715, EL10Ac6g14718, EL10Ac6g14721, EL10Ac6g15039, EL10Ac6g15159, EL10Ac6g15677, EL10Ac7g17143, EL10Ac7g17370, EL10Ac7g17688, EL10Ac7g17740, EL10Ac7g18102, EL10Ac7g18103, EL10Ac8g18282, EL10Ac8g18434,
EL10Ac8g18496, EL10Ac8g18497, EL10Ac8g18604, EL10Ac8g18704, EL10Ac8g18708, EL10Ac8g19013, EL10Ac8g19282, EL10Ac8g19608, EL10Ac8g20141, EL10Ac8g20534, EL10Ac9g21193, EL10Ac9g21867, EL10Ac9g21976, EL10Ac9g21977, EL10Ac9g22050, EL10Ac9g22251

Phytohormone action > brassinosteroid (29):
EL10As8g23877, EL10Ac2g04792, EL10Ac9g21275, EL10Ac8g19877, EL10Ac6g14942, EL10Ac2g04135, EL10Ac5g13078, EL10Ac6g14675, EL10Ac2g04817, EL10Ac9g20978, EL10Ac6g14904, EL10Ac1g02253, EL10Ac7g16094, EL10Ac7g15774, EL10Ac1g00431, EL10Ac1g01986, EL10Ac8g20576, EL10Ac1g01705, EL10Ac6g15373, EL10Ac1g01723, EL10Ac2g04449, EL10Ac4g08392, EL10Ac5g12492, EL10Ac6g15221, EL10Ac5g12157,
EL10Ac9g21947, EL10Ac7g17169, EL10Ac4g08291, EL10Ac7g16287

Phytohormone action > cytokinin (49):
EL10Ac1g00600, EL10Ac1g01032, EL10Ac1g02284, EL10Ac2g02807, EL10Ac2g02808, EL10Ac2g02886, EL10Ac2g03785, EL10Ac2g03830, EL10Ac2g03981, EL10Ac2g04109, EL10Ac2g04136, EL10Ac2g04338, EL10Ac2g04717, EL10Ac3g04931, EL10Ac3g05307, EL10Ac3g05688, EL10Ac3g06345, EL10Ac3g07115, EL10Ac3g07116, EL10Ac3g07117, EL10Ac3g07123, EL10Ac3g07127, EL10Ac3g07128, EL10Ac3g07151, EL10Ac3g07201,
EL10Ac4g09288, EL10Ac5g10850, EL10Ac5g11060, EL10Ac5g12574, EL10Ac6g13110, EL10Ac6g13521, EL10Ac6g13943, EL10Ac6g14298, EL10Ac6g14387, EL10Ac7g16608, EL10Ac7g16610, EL10Ac7g16811, EL10Ac7g17176, EL10Ac7g17219, EL10Ac7g17592, EL10Ac8g18844, EL10Ac8g19202, EL10Ac9g21207, EL10Ac9g21208, EL10Ac9g21280, EL10Ac9g21904, EL10Ac9g22703, EL10As2g23241, EL10As5g23524

Phytohormone action > ethylene (27):
EL10Ac1g00359, EL10Ac1g01343, EL10Ac1g01686, EL10Ac2g02779, EL10Ac2g03890, EL10Ac2g04226, EL10Ac3g05907, EL10Ac3g06183, EL10Ac4g08800, EL10Ac4g09053, EL10Ac4g10373, EL10Ac5g10498, EL10Ac5g12517, EL10Ac5g12832, EL10Ac6g15578, EL10Ac7g16933, EL10Ac7g17576, EL10Ac8g18421, EL10Ac8g18674, EL10Ac8g18885, EL10Ac8g19237, EL10Ac8g19258, EL10Ac8g20144, EL10Ac9g22359, EL10Ac9g22829,
EL10Ac9g23018, EL10As8g23873

Phytohormone action > gibberellin (23):
EL10Ac1g00944, EL10Ac2g02552, EL10Ac1g00690, EL10Ac3g06407, EL10Ac4g09287, EL10As5g23601, EL10Ac9g21971, EL10Ac9g22690, EL10Ac7g16724, EL10Ac3g05748, EL10Ac9g21574, EL10Ac8g18575, EL10Ac7g17164, EL10Ac8g19678, EL10Ac3g06760, EL10Ac1g01386, EL10Ac1g00574, EL10Ac4g09601, EL10Ac6g14186, EL10Ac5g12158, EL10Ac1g00733, EL10Ac6g14432, EL10Ac7g16707

Phytohormone action > jasmonic acid (17):
EL10Ac8g19101 EL10Ac6g15197 EL10Ac5g12342 EL10Ac2g04785 EL10Ac7g16948 EL10Ac7g16441 EL10Ac3g06219 EL10Ac1g00308 EL10Ac2g04608 EL10Ac1g01994 EL10Ac6g13690 EL10Ac4g10321 EL10Ac7g16422 EL10Ac8g19104 EL10As4g23398 EL10Ac9g21784 EL10Ac1g00424

Phytohormone action > salicylic acid (3):
EL10Ac8g19183 EL10Ac9g21656 EL10Ac1g00671

Phytohormone action > strigolactone (13):
EL10Ac5g11894, EL10Ac3g06911, EL10Ac1g02387, EL10Ac7g16806, EL10Ac4g08705, EL10Ac9g20949, EL10Ac8g18253, EL10Ac2g04019, EL10Ac8g18533, EL10Ac2g03833, EL10Ac2g04840, EL10Ac7g16181, EL10Ac1g00808

Identifier: 11
Child terms with annotated genes: Phytohormone action > abscisic acid (41); Phytohormone action > signalling peptides (93); Phytohormone action > auxin (66); Phytohormone action > brassinosteroid (29); Phytohormone action > cytokinin (49); Phytohormone action > ethylene (27); Phytohormone action > gibberellin (23); Phytohormone action > jasmonic acid (17); Phytohormone action > salicylic acid (3); Phytohormone action > strigolactone (13)
